Organism: Mus musculus (translated from human by orthology)

Regulation collected from pathway and interaction resources:
Signalling regulators without a cited paper, each acts on [this gene product]: Gpr15lg [CellPhoneDB]
Binding partners, no direction known: Lgals1 [HINT, SPIKE; PMID 17353931, 33961781, 17145710]

Target: Susd2
Identifier: Q9DBX3
Protein name: Sushi domain-containing protein 2